Cyanoamino acid metabolism - Gilliamella apis
KEGG pathway gaq00460
Organism: Gilliamella apis (Prokaryotes > Bacteria > other Gammaproteobacteria > Gilliamella)
The steps and any description are KEGG's general ones. This genome's genes are matched to them by orthology.
Class: Metabolism > Metabolism of other amino acids

Reactions
  L-Aspartate => L-Asparagine. ATP + L-Aspartate + Ammonia <=> AMP + Diphosphate + L-Asparagine (R00483, EC 6.3.1.1). Catalysed by aspartate--ammonia ligase: asnA (RAM11_06060).
  L-Asparagine => L-Aspartate. L-Asparagine + H2O <=> L-Aspartate + Ammonia (R00485, EC 3.5.1.1). Catalysed by L-asparaginase: RAM11_06600.
  3-Cyano-L-alanine => gamma-Glutamyl-beta-cyanoalanine. 3-Cyano-L-alanine + L-Glutamate <=> gamma-Glutamyl-beta-cyanoalanine + H2O (R03970, EC 2.3.2.2). Catalysed by gamma-glutamyltranspeptidase / glutathione hydrolase: ggt (RAM11_09390).
  3-Aminopropiononitrile => gamma-Glutamyl-beta-aminopropiononitrile. 3-Aminopropiononitrile + L-Glutamate <=> gamma-Glutamyl-beta-aminopropiononitrile + H2O (R03971, EC 2.3.2.2). Catalysed by gamma-glutamyltranspeptidase / glutathione hydrolase: ggt.
  Dhurrin => (S)-4-Hydroxymandelonitrile. Dhurrin + H2O <=> (S)-4-Hydroxymandelonitrile + beta-D-Glucose (R10035, EC 3.2.1.21). Catalysed by beta-glucosidase: bglX (RAM11_04580), RAM11_09610; beta-glucosidase: RAM11_08805.
  Glycine <=> L-Serine. 5,10-Methylenetetrahydrofolate + Glycine + H2O <=> Tetrahydrofolate + L-Serine (R00945, EC 2.1.2.1). Catalysed by glycine hydroxymethyltransferase: glyA (RAM11_10545).
  Prunasin => Mandelonitrile. Prunasin + H2O <=> Mandelonitrile + D-Glucose (R02558, EC 3.2.1.21). Catalysed by beta-glucosidase: bglX, RAM11_09610; beta-glucosidase: RAM11_08805.
  Amygdalin => Prunasin. Prunasin + D-Glucose <=> Amygdalin + H2O (R02985, EC 3.2.1.21). Catalysed by beta-glucosidase: bglX, RAM11_09610; beta-glucosidase: RAM11_08805.
  Lotaustralin => (2R)-2-Hydroxy-2-methylbutanenitrile. Lotaustralin + H2O <=> (2R)-2-Hydroxy-2-methylbutanenitrile + beta-D-Glucose (R10039, EC 3.2.1.21). Catalysed by beta-glucosidase: bglX, RAM11_09610; beta-glucosidase: RAM11_08805.
  Linamarin => Acetone cyanohydrin. Linamarin + H2O <=> Acetone cyanohydrin + beta-D-Glucose (R10040, EC 3.2.1.21). Catalysed by beta-glucosidase: bglX, RAM11_09610; beta-glucosidase: RAM11_08805.
